Organism: Streptomyces toyocaensis. Proteins placed by automatic annotation (unreviewed entries).

Other members. Genes: efp (BU52_21050, A0A081XNQ0)

Pathway: polypeptide chain elongation (protein biosynthesis) in Streptomyces toyocaensis.
